Cysteine and methionine metabolism - Pseudalkalibacillus nanhaiensis
KEGG pathway pnh00270
Organism: Pseudalkalibacillus nanhaiensis (Prokaryotes > Bacteria > Bacilli > Pseudalkalibacillus)
Projected from a reference pathway through KEGG orthologs, so not all of it need apply to this organism.
Only part of this genome's gene assignments is listed here.
Class: Metabolism > Amino acid metabolism

[Cysteine biosynthesis, serine => cysteine (module M00021, complete in this genome)]
(1) L-Serine <=> O-Acetyl-L-serine. L-Serine + Acetyl-CoA <=> O-Acetyl-L-serine + CoA (R00586, EC 2.3.1.30). Catalysed by serine O-acetyltransferase: epsC (V1497_00655).
(2) O-Acetyl-L-serine + Hydrogen sulfide => L-Cysteine. O-Acetyl-L-serine + Hydrogen sulfide <=> L-Cysteine + Acetate (R00897, EC 2.5.1.47). Catalysed by cysteine synthase: cysK (V1497_00465), cysK (V1497_14355).

[Further reactions]
* L-Methionine => S-Adenosyl-L-methionine. Orthophosphate + Diphosphate + S-Adenosyl-L-methionine <=> ATP + L-Methionine + H2O (R00177, EC 2.5.1.6). Catalysed by S-adenosylmethionine synthetase: metK (V1497_14495).
* S-Adenosyl-L-methionine => S-Adenosylmethioninamine. S-Adenosyl-L-methionine + H+ <=> S-Adenosylmethioninamine + CO2 (R00178, EC 4.1.1.50). Catalysed by S-adenosylmethionine decarboxylase: speD (V1497_13815).
* S-Adenosylmethioninamine => 5'-Methylthioadenosine. S-Adenosylmethioninamine + Putrescine <=> 5'-Methylthioadenosine + Spermidine (R01920, EC 2.5.1.16). Catalysed by spermidine synthase: speE (V1497_17920).
* 5-Methylthio-D-ribose => S-Methyl-5-thio-D-ribose 1-phosphate. ATP + 5-Methylthio-D-ribose <=> ADP + S-Methyl-5-thio-D-ribose 1-phosphate (R04143, EC 2.7.1.100). Catalysed by 5-methylthioribose kinase: mtnK (V1497_17025).
* S-Methyl-5-thio-D-ribose 1-phosphate <=> S-Methyl-5-thio-D-ribulose 1-phosphate (R04420, EC 5.3.1.23). Catalysed by methylthioribose-1-phosphate isomerase: mtnA (V1497_17020).
* L-Aspartate => 4-Phospho-L-aspartate. ATP + L-Aspartate <=> ADP + 4-Phospho-L-aspartate (R00480, EC 2.7.2.4). Catalysed by aspartate kinase: dapG (V1497_08560).
* 4-Phospho-L-aspartate => L-Aspartate 4-semialdehyde. L-Aspartate 4-semialdehyde + Orthophosphate + NADP+ <=> 4-Phospho-L-aspartate + NADPH + H+ (R02291, EC 1.2.1.11). Catalysed by aspartate-semialdehyde dehydrogenase: asd (V1497_08555).
* L-Homoserine <=> O-Succinyl-L-homoserine. Succinyl-CoA + L-Homoserine <=> CoA + O-Succinyl-L-homoserine (R01777, EC 2.3.1.46). Catalysed by homoserine O-acetyltransferase/O-succinyltransferase: metX (V1497_06050).
* L-Methionine => Methanethiol. L-Methionine + H2O <=> Methanethiol + Ammonia + 2-Oxobutanoate (R00654, EC 4.4.1.11). Catalysed by methionine-gamma-lyase: megL (V1497_14085).
* 4-Methylthio-2-oxobutanoic acid => L-Methionine. L-Methionine + H2O + Oxygen <=> 4-Methylthio-2-oxobutanoic acid + Ammonia + Hydrogen peroxide (R00648, EC 1.4.3.2). Catalysed by L-amino-acid oxidase: V1497_06150.
* L-Homoserine => O-Acetyl-L-homoserine. Acetyl-CoA + L-Homoserine <=> CoA + O-Acetyl-L-homoserine (R01776, EC 2.3.1.31). Catalysed by homoserine O-acetyltransferase/O-succinyltransferase: metX.
* 2-Oxobutanoate <=> (S)-2-Aminobutanoate. (S)-2-Aminobutanoate + 2-Oxoglutarate <=> 2-Oxobutanoate + L-Glutamate (R10991, EC 2.6.1.42). Catalysed by branched-chain amino acid aminotransferase: ilvE (V1497_01605).
* O-Phospho-L-serine <=> 3-Phosphonooxypyruvate. O-Phospho-L-serine + 2-Oxoglutarate <=> 3-Phosphonooxypyruvate + L-Glutamate (R04173, EC 2.6.1.52). Catalysed by phosphoserine aminotransferase: serC (V1497_03550).
* 3-Phosphonooxypyruvate <=> 3-Phospho-D-glycerate. 3-Phospho-D-glycerate + NAD+ <=> 3-Phosphonooxypyruvate + NADH + H+ (R01513, EC 1.1.1.95). Catalysed by D-3-phosphoglycerate dehydrogenase / 2-oxoglutarate reductase: serA (V1497_11030).
* O-Phospho-L-serine => L-Cysteine. O-Phospho-L-serine + Hydrogen sulfide <=> L-Cysteine + Orthophosphate (R07274, EC 2.5.1.47). Catalysed by cysteine synthase: cysK.
* (2R)-3-Sulfolactate <=> 3-Sulfopyruvate. (2R)-3-Sulfolactate + NAD+ <=> 3-Sulfopyruvate + NADH + H+ (R07136, EC 1.1.1.37). Catalysed by malate dehydrogenase: mdh (V1497_05680), mdh (V1497_13860).

[Modules complete in this genome]
* Cysteine biosynthesis, serine => cysteine (M00021)
